# Pag.B04G001938.2.v3.1
Organism: Populus alba x Populus glandulosa

Ligands in cell-cell communication lists:
- Pag.A01G003762.1.v3.1: listed by PlantPhoneDB; from orthologs
- Pag.B01G003457.2.v3.1: listed by PlantPhoneDB; from orthologs
- Pag.B01G003457.3.v3.1: listed by PlantPhoneDB; from orthologs
- Pag.B01G003457.4.v3.1: listed by PlantPhoneDB; from orthologs
- Pag.B01G004781.2.v3.1: listed by PlantPhoneDB; from orthologs